GMP biosynthesis in Paraburkholderia lycopersici

Class: Purine metabolism. Proteins placed by automatic annotation (unreviewed entries).

Sub-pathway: GMP from XMP (L-Gln route)
Step 1 of 1: GMP synthase (glutamine-hydrolyzing) (EC 6.3.5.2). Genes: guaA (SAMN05421548_13231, A0A1G7A040)
  XMP + L-glutamine + ATP + H2O = GMP + L-glutamate + AMP + diphosphate + 2 H(+) [RHEA:11680]
